One subsystem of phaeogem Undaria pinnatifida, a genome-scale metabolic model of Undaria pinnatifida: 3 reactions and 9 genes.

1. N-(L-Argininosuccinate) arginie-lyase
   L-arginino-succinate <-> L-arginine + fumarate  (cytosol)
   Genes: UNPIN0012CG0520

2. nitric-oxide synthase
   2 L-arginine + 3 NADPH + H+ + 4 dioxygen -> 2 L-citrulline + 2 nitric oxide + 3 NADP+ + 4 H2O  (cytosol)
   Genes: (UNPIN0126CG0150) or (UNPIN0094CG0140 and UNPIN0094CG0110) or (UNPIN0094CG0180 and UNPIN0094CG0190 and UNPIN0094CG0100) or (UNPIN0094CG0180 and UNPIN0094CG0120 and UNPIN0094CG0100 and UNPIN0094CG0110 and UNPIN0094CG0140 and UNPIN0094CG0190)

3. L-Citrulline:L-aspartate ligase (AMP-forming)
   L-aspartate + L-citrulline + ATP -> H+ + L-arginino-succinate + diphosphate + AMP  (cytosol)
   Genes: UNPIN0019CG0310

Genes: UNPIN0012CG0520, UNPIN0019CG0310, UNPIN0126CG0150, UNPIN0094CG0140, UNPIN0094CG0110, UNPIN0094CG0180, UNPIN0094CG0190, UNPIN0094CG0100, UNPIN0094CG0120

Subsystem: nitric oxide biosynthesis II (mammals)